Cholesterol metabolism - Mus caroli (Ryukyu mouse)
KEGG pathway mcal04979
Organism: Mus caroli (Ryukyu mouse) (Eukaryotes > Animals > Mammals > Rodents)
Derived from the reference map by orthology, which does not show that the pathway is active here.
Class: Organismal Systems > Digestive system

Interactions and regulation (reference wiring, genes placed by orthology)
Apoc2 activates Lpl.
Abca1 binds Apoa1.
Apoa1 activates Lcat.
Apoc1 activates Lcat.
Apoh activates Lpl.
Angptl8 activates Angptl3/Angptl4.
Angptl3/Angptl4 inhibits Lpl.
Apoa1 binds Abca1.
Apob binds Sort1 and Ldlr.
Pcsk9 inhibits Ldlr by binding.
Ldlrap1 binds Ldlr.
Apoe binds Lrp1/Lrp2.
Lrpap1 inhibits Lrp1/Lrp2.
Mylip ubiquitinates Ldlr.
Npc1 binds Osbpl5.
Vdac1 group (Vdac1, Vdac2, Vdac3, 110294695 [VDAC1]) binds Tspo.
Tspo binds Vdac1 group.
Vdac1 group binds Star.
Sort1 binds Apob.

Genes
Cyp27a1 (110290578): cholestanetriol 26-monooxygenase [K00488; EC 1.14.15.15]
Cyp7a1 (110293070): cholesterol 7alpha-monooxygenase [K00489; EC 1.14.14.23]
Soat1 (110301596): sterol O-acyltransferase [K00637; EC 2.3.1.26]
Soat2 (110310293): sterol O-acyltransferase [K00637; EC 2.3.1.26]
Lcat (110299959): phosphatidylcholine-sterol acyltransferase [K00650; EC 2.3.1.43]
Lipa (110285571): lysosomal acid lipase/cholesteryl ester hydrolase [K01052; EC 3.1.1.13]
Lpl (110299545): lipoprotein lipase [K01059; EC 3.1.1.34]
Apoe (110298363): apolipoprotein E [K04524]
Lrp1 (110303900): prolow-density lipoprotein receptor-related protein 1 [K04550]
Abca1 (110292559): ATP-binding cassette, subfamily A (ABC1), member 1 [K05641]
Abcb11 (110309546): bile salt export pump [K05664]
Abcg5 (110283682): ATP-binding cassette sub-family G member 5 [K05683]
Abcg8 (110283681): ATP-binding cassette sub-family G member 8 isoform X2 [K05684]
Tspo (110310496): translocator protein [K05770]
110294695: LOW QUALITY PROTEIN: voltage-dependent anion-selective channel protein 1-like [K05862]
Vdac1 (110304481): voltage-dependent anion-selective channel protein 1 [K05862]
Vapa (110312542): vesicle-associated membrane protein-associated protein A isoform X1 [K06096]
Lrp2 (110311576): low-density lipoprotein receptor-related protein 2 [K06233]
Cd36 (110294084): platelet glycoprotein 4 [K06259]
Apoa1 (110302180): apolipoprotein A-I [K08757]
Apoa2 (110305275): apolipoprotein A-II [K08758]
Apoc3 (110301237): apolipoprotein C-III [K08759]
Apoa4 (110301235): apolipoprotein A-IV [K08760]
Pltp (110310804): phospholipid transfer protein [K08761]
Angptl4 (110312580): angiopoietin-related protein 4 [K08767]
Mylip (110307966): E3 ubiquitin-protein ligase MYLIP [K10637; EC 2.3.2.27]
Vapb (110287007): vesicle-associated membrane protein-associated protein B/C [K10707]
Npc1 (110284770): Niemann-Pick C1 protein [K12385]
Sort1 (110290878): sortilin [K12388]
Ldlr (110301054): low-density lipoprotein receptor isoform X1 [K12473]
Ldlrap1 (110292901): low density lipoprotein receptor adapter protein 1 isoform X1 [K12474]
Pcsk9 (110292266): proprotein convertase subtilisin/kexin type 9 isoform X2 [K13050; EC 3.4.21.-]
Npc2 (110306806): Niemann-Pick C2 protein [K13443]
Scarb1 (110294031): scavenger receptor class B member 1 isoform X1 [K13885]
Nceh1 (110291251): neutral cholesterol ester hydrolase 1 [K14349; EC 3.1.1.-]
Apob (110306455): apolipoprotein B-100 [K14462]
Vdac2 (110309560): voltage-dependent anion-selective channel protein 2 [K15040]
Vdac3 (110300156): voltage-dependent anion-selective channel protein 3 [K15041]
Star (110299988): steroidogenic acute regulatory protein, mitochondrial [K16931]
Apoh (110305357): beta-2-glycoprotein 1 [K17305]
Osbpl5 (110297885): oxysterol-binding protein-related protein 5 isoform X1 [K20464]
Lipc (110302603): hepatic triacylglycerol lipase [K22283; EC 3.1.1.3]
Lipg (110284645): endothelial lipase [K22284; EC 3.1.1.3]
Apoc1 (110298204): apolipoprotein C-I [K22286]
Apoc2 (110299084): apolipoprotein C-II [K22287]
Angptl3 (110292326): angiopoietin-like 3 [K22288]
Angptl8 (110301068): angiopoietin-like 8 [K22289]
Lrpap1 (110294840): alpha-2-macroglobulin receptor-associated protein [K22290]
